A KEGG organism pathway
Organism: Bordetella bronchialis (Prokaryotes > Bacteria > Betaproteobacteria > Bordetella)
The steps and any description are KEGG's general ones. This genome's genes are matched to them by orthology.

Interactions and regulation (reference wiring, genes placed by orthology):
- Key: -> activation, -| inhibition, => induced expression, =| repressed expression, --- binding, -+- dissociation, ..> indirect effect, -/- lost interaction, ... state change.
- BAU06_09515 [phoP] => BAU06_20305 [pagP]
- BAU06_14915 [acrA]/BAU06_19300 [acrA] --- BAU06_12690 [acrB]/BAU06_14910 [acrB]/BAU06_19295 [acrB]
- BAU06_11670 [lpxA] -> KDO2-lipid A

Genes:
- BAU06_11670: acyl-[acyl-carrier-protein]--UDP-N-acetylglucosamine O-acyltransferase [K00677; EC 2.3.1.129]
- BAU06_06090: N-acetylmuramoyl-L-alanine amidase [K01448; EC 3.5.1.28]
- BAU06_14915: efflux transporter periplasmic adaptor subunit [K03585]
- BAU06_19300: efflux transporter periplasmic adaptor subunit [K03585]
- BAU06_00550: thiol:disulfide interchange protein [K03673; EC 1.8.4.15]
- BAU06_07915: serine peptidase [K04771; EC 3.4.21.107]
- BAU06_08480: peptidase [K04771; EC 3.4.21.107]
- BAU06_14545: serine protease [K04771; EC 3.4.21.107]
- BAU06_09515: hypothetical protein [K07660]
- BAU06_20305: phospholipid:lipid A palmitoyltransferase [K12973; EC 2.3.1.251]
- BAU06_12690: RND transporter [K18138]
- BAU06_14910: multidrug efflux RND transporter permease [K18138]
- BAU06_19295: multidrug efflux RND transporter permease subunit [K18138]

This pathway is Cationic antimicrobial peptide (CAMP) resistance - Bordetella bronchialis.
KEGG pathway bbro01503
Class: Human Diseases > Drug resistance: antimicrobial

Cationic antimicrobial peptides (CAMPs) play an important role in host defense against microbial infection and are key components of the innate immune response. These are found among all classes of life ranging from prokaryotes to humans. In addition to the natural peptides, thousands of synthetic variants have been produced. CAMPs weaken the integrity of the bacterial inner and outer membranes and subsequently kill bacterial cells. On the other hand, bacteria have developed a number of mechanisms against CAMPs. These resistance mechanisms include decreased affinity to CAMPs by substitution of anionic cell surface constituents with cationic molecules; biosynthesis and crosslinking of cell envelope components; external trapping mechanisms that bind or neutralize the CAMPs by direct secretion of proteins, or the release of CAMPs binding molecules from the host cell surface; membrane efflux pumps; and production of peptidases.
